Aminoacyl-tRNA synthetases in Immundisolibacter cernigliae TR3.2

Genome GCF_001697225.1 (Gammaproteobacteria); 22 of 26 orthologous groups present.

- AlaS, Alanyl-tRNA synthetase (COG0013; EC 6.1.1.7): PG2T_RS09940 (WP_068804727.1, 871 aa)
- ArgS, Arginyl-tRNA synthetase (COG0018; EC 6.1.1.19): PG2T_RS04035 (WP_068802936.1, 586 aa)
- AspS, Aspartyl-tRNA synthetase (COG0173; EC 6.1.1.12): PG2T_RS11400 (WP_068805494.1, 594 aa)
- CysS, Cysteinyl-tRNA synthetase (COG0215; EC 6.1.1.16): PG2T_RS08140 (WP_068804092.1, 458 aa)
- GatA, Asp-tRNAAsn/Glu-tRNAGln amidotransferase A subunit or related amidase (COG0154; EC 6.3.5.7): PG2T_RS05910 (WP_202816441.1, 606 aa), PG2T_RS10465 (WP_068804991.1, 483 aa), PG2T_RS15220 (WP_068807433.1, 482 aa)
- GatB, Asp-tRNAAsn/Glu-tRNAGln amidotransferase B subunit (COG0064): PG2T_RS10470 (WP_068804995.1, 478 aa)
- GatC, Asp-tRNAAsn/Glu-tRNAGln amidotransferase C subunit (COG0721): PG2T_RS10460 (WP_068804988.1, 95 aa)
- GlyS, Glycyl-tRNA synthetase beta subunit (COG0751; EC 6.1.1.14): PG2T_RS10150 (WP_068804844.1, 687 aa)
- GlyQ, Glycyl-tRNA synthetase alpha subunit (COG0752; EC 6.1.1.14): PG2T_RS10155 (WP_068804847.1, 287 aa)
- HisS, Histidyl-tRNA synthetase (COG0124; EC 6.1.1.21): PG2T_RS14920 (WP_068807283.1, 428 aa)
- IleS, Isoleucyl-tRNA synthetase (COG0060; EC 6.1.1.5): PG2T_RS10905 (WP_068805209.1, 934 aa)
- LeuS, Leucyl-tRNA synthetase (COG0495; EC 6.1.1.4): PG2T_RS02520 (WP_068802680.1, 819 aa)
- LysU, Lysyl-tRNA synthetase (class II) (COG1190; EC 6.1.1.6): PG2T_RS12615 (WP_068806125.1, 495 aa)
- MetG, Methionyl-tRNA synthetase (COG0143; EC 6.1.1.10): PG2T_RS09730 (WP_068804624.1, 548 aa)
- PheS, Phenylalanyl-tRNA synthetase alpha subunit (COG0016; EC 6.1.1.20): PG2T_RS07250 (WP_068803808.1, 339 aa)
- PheT, Phenylalanyl-tRNA synthetase beta subunit (COG0072; EC 6.1.1.20): PG2T_RS07255 (WP_068803810.1, 794 aa)
- ProS, Prolyl-tRNA synthetase (COG0442; EC 6.1.1.15): PG2T_RS11190 (WP_068805388.1, 568 aa)
- SerS, Seryl-tRNA synthetase (COG0172; EC 6.1.1.11): PG2T_RS01595 (WP_068802523.1, 425 aa)
- TrpS, Tryptophanyl-tRNA synthetase (COG0180; EC 6.1.1.2): PG2T_RS05475 (WP_236953327.1, 402 aa)
- TyrS, Tyrosyl-tRNA synthetase (COG0162; EC 6.1.1.1): PG2T_RS07120 (WP_236953313.1, 389 aa)
- ThrS, Threonyl-tRNA synthetase (COG0441; EC 6.1.1.3): PG2T_RS07230 (WP_068803800.1, 641 aa)
- ValS, Valyl-tRNA synthetase (COG0525; EC 6.1.1.9): PG2T_RS02265 (WP_068802635.1, 1002 aa)
Not found in this genome: AsnS (COG0017), GRS1 (COG0423), LysS (COG1384), SepRS (COG2024)
